A KEGG organism pathway
Organism: Facklamia hominis (Prokaryotes > Bacteria > Bacilli > Facklamia)
Projected from a reference pathway through KEGG orthologs, so not all of it need apply to this organism.

[Reaction sequence 1 (genes listed for only part of it)]
(1) GTP => Formamidopyrimidine nucleoside triphosphate. GTP + H2O <=> Formamidopyrimidine nucleoside triphosphate (R00428, EC 3.5.4.16). Catalysed by GTP cyclohydrolase IA: folE (R0V13_05535).
(2) Formamidopyrimidine nucleoside triphosphate => 2,5-Diaminopyrimidine nucleoside triphosphate. Formamidopyrimidine nucleoside triphosphate + H2O <=> 2,5-Diaminopyrimidine nucleoside triphosphate + Formate (R05046, EC 3.5.4.16). Catalysed by GTP cyclohydrolase IA: folE.
(3) 2,5-Diaminopyrimidine nucleoside triphosphate <=> 2,5-Diamino-6-(5'-triphosphoryl-3',4'-trihydroxy-2'-oxopentyl)-amino-4-oxopyrimidine (R05048, EC 3.5.4.16). Catalysed by GTP cyclohydrolase IA: folE.
(4) 2,5-Diamino-6-(5'-triphosphoryl-3',4'-trihydroxy-2'-oxopentyl)-amino-4-oxopyrimidine => 7,8-Dihydroneopterin 3'-triphosphate. 7,8-Dihydroneopterin 3'-triphosphate + H2O <=> 2,5-Diamino-6-(5'-triphosphoryl-3',4'-trihydroxy-2'-oxopentyl)-amino-4-oxopyrimidine (R04639, EC 3.5.4.16). Catalysed by GTP cyclohydrolase IA: folE.
(5) 7,8-Dihydroneopterin 3'-triphosphate => Dihydroneopterin phosphate. 7,8-Dihydroneopterin 3'-triphosphate + H2O <=> Dihydroneopterin phosphate + Diphosphate (R04638, EC 3.6.1.67). Catalysed by dihydroneopterin triphosphate pyrophosphohydrolase: R0V13_05525.
(6) Dihydroneopterin phosphate => 7,8-Dihydroneopterin. Reaction R04621. No gene is listed for this step.
- Alternative to steps 5-6: 7,8-Dihydroneopterin 3'-triphosphate => 7,8-Dihydroneopterin. 7,8-Dihydroneopterin 3'-triphosphate + 3 H2O <=> 7,8-Dihydroneopterin + 3 Orthophosphate (R04620, EC 3.1.3.1). Catalysed by alkaline phosphatase: R0V13_03070.
(7) 7,8-Dihydroneopterin => 6-(Hydroxymethyl)-7,8-dihydropterin. 7,8-Dihydroneopterin <=> Glycolaldehyde + 6-(Hydroxymethyl)-7,8-dihydropterin (R03504, EC 4.1.2.25). Catalysed by 7,8-dihydroneopterin aldolase/epimerase/oxygenase: folB (R0V13_05545).
(8) 6-(Hydroxymethyl)-7,8-dihydropterin => 6-Hydroxymethyl-7,8-dihydropterin diphosphate. ATP + 6-(Hydroxymethyl)-7,8-dihydropterin <=> AMP + 6-Hydroxymethyl-7,8-dihydropterin diphosphate (R03503, EC 2.7.6.3). Catalysed by 2-amino-4-hydroxy-6-hydroxymethyldihydropteridine diphosphokinase: folK (R0V13_05540).
(9) From the product of step 7: 6-(Hydroxymethyl)-7,8-dihydropterin => Dihydropteroate. 6-(Hydroxymethyl)-7,8-dihydropterin + 4-Aminobenzoate <=> Dihydropteroate + H2O (R03066, EC 2.5.1.15). Catalysed by dihydropteroate synthase: folP (R0V13_05550).
(10) From the product of step 8: 6-Hydroxymethyl-7,8-dihydropterin diphosphate => Dihydropteroate. 6-Hydroxymethyl-7,8-dihydropterin diphosphate + 4-Aminobenzoate <=> Diphosphate + Dihydropteroate (R03067, EC 2.5.1.15). Catalysed by dihydropteroate synthase: folP.
(11) Dihydropteroate => Dihydrofolate. ATP + Dihydropteroate + L-Glutamate <=> ADP + Orthophosphate + Dihydrofolate (R02237, EC 6.3.2.12, 6.3.2.17). Catalysed by dihydrofolate synthase / folylpolyglutamate synthase: R0V13_04185, R0V13_05530.
(12) Dihydrofolate <=> Tetrahydrofolate. Tetrahydrofolate + NAD+ <=> Dihydrofolate + NADH + H+ (R00936, EC 1.5.1.3). Catalysed by dihydrofolate reductase: R0V13_04450. Alternatively: Tetrahydrofolate + NADP+ <=> Dihydrofolate + NADPH + H+ (R00939, EC 1.5.1.3). Catalysed by dihydrofolate reductase: R0V13_04450.

[Further reactions]
- 7,8-Dihydroneopterin => 7,8-Dihydroxanthopterin. 7,8-Dihydroneopterin + Oxygen <=> 7,8-Dihydroxanthopterin + Formate + Glycolaldehyde (R11037, EC 1.13.11.81). Catalysed by 7,8-dihydroneopterin aldolase/epimerase/oxygenase: folB.
- 7,8-Dihydroneopterin <=> 7,8-Dihydromonapterin (R11073, EC 5.1.99.8). Catalysed by 7,8-dihydroneopterin aldolase/epimerase/oxygenase: folB.
- Dihydrofolate <=> Folate. Dihydrofolate + NAD+ <=> Folate + NADH + H+ (R02235, EC 1.5.1.3). Catalysed by dihydrofolate reductase: R0V13_04450.
- Folate => Tetrahydrofolate. Tetrahydrofolate + 2 NAD+ <=> Folate + 2 NADH + 2 H+ (R00937, EC 1.5.1.3). Catalysed by dihydrofolate reductase: R0V13_04450.
- Tetrahydrofolate <=> THF-L-glutamate. ATP + Tetrahydrofolate + L-Glutamate <=> ADP + Orthophosphate + THF-L-glutamate (R00942, EC 6.3.2.17). Catalysed by dihydrofolate synthase / folylpolyglutamate synthase: R0V13_04185, R0V13_05530.
- Folate => Tetrahydrofolate. Tetrahydrofolate + 2 NADP+ <=> Folate + 2 NADPH + 2 H+ (R00940, EC 1.5.1.3). Catalysed by dihydrofolate reductase: R0V13_04450.
- Dihydrofolate <=> Folate. Dihydrofolate + NADP+ <=> Folate + NADPH + H+ (R02236, EC 1.5.1.3). Catalysed by dihydrofolate reductase: R0V13_04450.
- 7,8-Dihydrobiopterin => Tetrahydrobiopterin. Tetrahydrobiopterin + NADP+ <=> 7,8-Dihydrobiopterin + NADPH + H+ (R11765, EC 1.5.1.3). Catalysed by dihydrofolate reductase: R0V13_04450.
- THF-polyglutamate <=> THF-polyglutamate. ATP + THF-polyglutamate(n) + L-Glutamate <=> ADP + Orthophosphate + THF-polyglutamate(n+1) (R04241, EC 6.3.2.17). Catalysed by dihydrofolate synthase / folylpolyglutamate synthase: R0V13_04185, R0V13_05530.

[Compounds on the reference map, across all species]
GTP; Tetrahydrofolate; 5-Phospho-alpha-D-ribose 1-diphosphate; 4-Hydroxybenzoate; Chorismate; Glycolaldehyde; Dihydrobiopterin; Tetrahydrobiopterin; Dihydrofolate; Folate; 4-Aminobenzoate; Sepiapterin; Dihydropteroate; 5,6,7,8-Tetrahydromethanopterin; 6-(Hydroxymethyl)-7,8-dihydropterin; 2,5-Diamino-6-(5-phospho-D-ribosylamino)pyrimidin-4(3H)-one; Pyrimidodiazepine; 7,8-Dihydrobiopterin; THF-polyglutamate; 6-Pyruvoyltetrahydropterin; 6-Lactoyl-5,6,7,8-tetrahydropterin; 6-Hydroxymethyl-7,8-dihydropterin diphosphate; 7,8-Dihydroneopterin; 7,8-Dihydroneopterin 3'-triphosphate; Formamidopyrimidine nucleoside triphosphate; 2,5-Diaminopyrimidine nucleoside triphosphate; Molybdopterin; Dihydroneopterin phosphate; Neopterin; 7,8-Dihydromethanopterin; 2,5-Diamino-6-(5'-triphosphoryl-3',4'-trihydroxy-2'-oxopentyl)-amino-4-oxopyrimidine; Biopterin; THF-L-glutamate; 4-Amino-4-deoxychorismate; 4a-Hydroxytetrahydrobiopterin; 7-Cyano-7-carbaguanine; 7-Aminomethyl-7-carbaguanine; Molybdoenzyme molybdenum cofactor; Precursor Z; Tetrahydrosarcinapterin; Adenylated molybdopterin; Guanylyl molybdenum cofactor; 6-Carboxy-5,6,7,8-tetrahydropterin; 7-Carboxy-7-carbaguanine; L-threo-Tetrahydrobiopterin; 4-(beta-D-Ribofuranosyl)aniline 5'-phosphate; N-[(7,8-Dihydropterin-6-yl)methyl]-4-(beta-D-ribofuranosyl)aniline 5'-phosphate; 7,8-Dihydroneopterin 2'-phosphate; 7,8-Dihydroneopterin 2',3'-cyclic phosphate; 5,6,7,8-Tetrahydromonapterin; 7,8-Dihydromonapterin; 7,8-Dihydroxanthopterin; 7,8-Dihydromonapterin 3'-triphosphate; 4-(beta-D-Ribofuranosyl)phenol 5'-phosphate; (8S)-3',8-Cyclo-7,8-dihydroguanosine 5'-triphosphate; Cytidylyl molybdenum cofactor; Thio-molybdenum cofactor; 6-(1'-Hydroxy-2'-oxopropyl)-tetrahydropterin

This pathway is Folate biosynthesis - Facklamia hominis.
KEGG pathway fhm00790
Class: Metabolism > Metabolism of cofactors and vitamins

[Modules complete in this genome]
- Tetrahydrofolate biosynthesis, GTP => THF (M00126)

[Related pathways]
- Purine metabolism; Benzoate degradation; Phenylalanine, tyrosine and tryptophan biosynthesis; One carbon pool by folate; Methane metabolism
